# Nitrotoluene degradation - Bordetella avium
KEGG pathway bav00633
Organism: Bordetella avium (Prokaryotes > Bacteria > Betaproteobacteria > Bordetella)
Derived from the reference map by orthology, which does not show that the pathway is active here.
Class: Metabolism > Xenobiotics biodegradation and metabolism

Reactions:
* Trinitrotoluene => 4-Hydroxylamino-2,6-dinitrotoluene. Trinitrotoluene + 2 NADPH + 2 H+ <=> 4-Hydroxylamino-2,6-dinitrotoluene + 2 NADP+ + H2O (R08014, EC 1.-.-.-). Catalysed by N-ethylmaleimide reductase: morB (BAV2556).
* Trinitrotoluene => 4-Hydroxylamino-2,6-dinitrotoluene. Trinitrotoluene + 2 NADH + 2 H+ <=> 4-Hydroxylamino-2,6-dinitrotoluene + 2 NAD+ + H2O (R08017, EC 1.-.-.-). Catalysed by N-ethylmaleimide reductase: morB.
* Trinitrotoluene => 2-Hydroxylamino-4,6-dinitrotoluene. Trinitrotoluene + 2 NADH + 2 H+ <=> 2-Hydroxylamino-4,6-dinitrotoluene + 2 NAD+ + H2O (R08042, EC 1.-.-.-). Catalysed by N-ethylmaleimide reductase: morB.

Compounds on the reference map, across all species:
4-Cresol; (S)-Methylmalonate semialdehyde; 2,4-Dinitrotoluene; 2,4-Diaminotoluene; Trinitrotoluene; 4-Hydroxylamino-2,6-dinitrotoluene; 2-Hydroxylamino-4,6-dinitrotoluene; 4-Amino-2,6-dinitrotoluene; 2-Amino-4,6-dinitrotoluene; 2,4-Diamino-6-nitrotoluene; 2,6-Diamino-4-nitrotoluene; 2-Amino-4-nitrotoluene; 2,4-Diamino-6-hydroxylaminotoluene; 2,4,6-Triaminotoluene; 2,4,6-Trihydroxytoluene; 2,4-Dihydroxylamino-6-nitrotoluene; 4-Amino-2-hydroxylamino-6-nitrotoluene; 4,4',6,6'-Tetranitro-2,2'-azoxytoluene; 2,4',6,6'-Tetranitro-2',4-azoxytoluene; 2,2',6,6'-Tetranitro-4,4'-azoxytoluene; 2-Amino-5-hydroxyl-4-hydroxylamino-6-nitrotoluene; 4-Acetamido-2-amino-6-nitrotoluene; 4-Methyl-5-nitrocatechol; 2-Hydroxy-5-methylquinone; 2,4,5-Trihydroxytoluene; cis,cis-2,4-Dihydroxy-5-methyl-6-oxo-2,4-hexadienoate; 4-Amino-2-nitrotoluene

Related pathways:
* Valine, leucine and isoleucine degradation; Toluene degradation
